Lipid metabolism > phytosterol biosynthesis > plant sterol pathway > cyclopropylsterol isomerase (CPI)
Cardamine hirsuta, MapMan bin assignment (PLAZA 5.0)

Identifier: 5.5.1.8
Parent bin: Lipid metabolism > phytosterol biosynthesis > plant sterol pathway

Genes assigned to this bin (1):
- CARHR258110
